Pathway: Purine metabolism - Corynebacterium fournieri
KEGG pathway cfou00230
Organism: Corynebacterium fournieri (Prokaryotes > Bacteria > Actinomycetota > Corynebacterium)
Projected from a reference pathway through KEGG orthologs, so not all of it need apply to this organism.
Class: Metabolism > Nucleotide metabolism

De novo purine biosynthesis, PRPP + glutamine => IMP (module M00048, complete in this genome):
(1) 5-Phospho-alpha-D-ribose 1-diphosphate + L-Glutamine => 5-Phosphoribosylamine. 5-Phosphoribosylamine + Diphosphate + L-Glutamate <=> L-Glutamine + 5-Phospho-alpha-D-ribose 1-diphosphate + H2O (R01072, EC 2.4.2.14). Catalysed by amidophosphoribosyltransferase: purF (CFOUR_09295).
(2) 5-Phosphoribosylamine => 5'-Phosphoribosylglycinamide. ATP + 5-Phosphoribosylamine + Glycine <=> ADP + Orthophosphate + 5'-Phosphoribosylglycinamide (R04144, EC 6.3.4.13). Catalysed by phosphoribosylamine---glycine ligase: purD (CFOUR_09375).
(3) 5'-Phosphoribosylglycinamide => 5'-Phosphoribosyl-N-formylglycinamide. 10-Formyltetrahydrofolate + 5'-Phosphoribosylglycinamide <=> Tetrahydrofolate + 5'-Phosphoribosyl-N-formylglycinamide (R04325, EC 2.1.2.2). Catalysed by phosphoribosylglycinamide formyltransferase 1: purN (CFOUR_03280). Alternatively: Formate + ATP + 5'-Phosphoribosylglycinamide <=> ADP + Orthophosphate + 5'-Phosphoribosyl-N-formylglycinamide (R06974, EC 6.3.1.21). Catalysed by phosphoribosylglycinamide formyltransferase 2: purT (CFOUR_09840).
(4) 5'-Phosphoribosyl-N-formylglycinamide => 2-(Formamido)-N1-(5'-phosphoribosyl)acetamidine. ATP + 5'-Phosphoribosyl-N-formylglycinamide + L-Glutamine + H2O <=> ADP + Orthophosphate + 2-(Formamido)-N1-(5'-phosphoribosyl)acetamidine + L-Glutamate (R04463, EC 6.3.5.3). Catalysed by phosphoribosylformylglycinamidine synthase subunit PurS: CFOUR_09320; phosphoribosylformylglycinamidine synthase subunit PurQ / glutaminase: purQ (CFOUR_09315); phosphoribosylformylglycinamidine synthase subunit PurL: purL (CFOUR_09310).
(5) 2-(Formamido)-N1-(5'-phosphoribosyl)acetamidine => Aminoimidazole ribotide. ATP + 2-(Formamido)-N1-(5'-phosphoribosyl)acetamidine <=> ADP + Orthophosphate + Aminoimidazole ribotide (R04208, EC 6.3.3.1). Catalysed by phosphoribosylformylglycinamidine cyclo-ligase: purM (CFOUR_09290).
(6) Aminoimidazole ribotide => 5-Carboxyamino-1-(5-phospho-D-ribosyl)imidazole. ATP + Aminoimidazole ribotide + HCO3- <=> ADP + Orthophosphate + 5-Carboxyamino-1-(5-phospho-D-ribosyl)imidazole (R07404, EC 6.3.4.18). Catalysed by 5-(carboxyamino)imidazole ribonucleotide synthase: purK (CFOUR_02470).
(7) 5-Carboxyamino-1-(5-phospho-D-ribosyl)imidazole <=> 1-(5-Phospho-D-ribosyl)-5-amino-4-imidazolecarboxylate (R07405, EC 5.4.99.18). Catalysed by 5-(carboxyamino)imidazole ribonucleotide mutase: purE (CFOUR_02475).
(8) 1-(5-Phospho-D-ribosyl)-5-amino-4-imidazolecarboxylate <=> 1-(5'-Phosphoribosyl)-5-amino-4-(N-succinocarboxamide)-imidazole. ATP + 1-(5-Phospho-D-ribosyl)-5-amino-4-imidazolecarboxylate + L-Aspartate <=> ADP + Orthophosphate + 1-(5'-Phosphoribosyl)-5-amino-4-(N-succinocarboxamide)-imidazole (R04591, EC 6.3.2.6). Catalysed by phosphoribosylaminoimidazole-succinocarboxamide synthase: purC (CFOUR_09360).
(9) 1-(5'-Phosphoribosyl)-5-amino-4-(N-succinocarboxamide)-imidazole <=> 1-(5'-Phosphoribosyl)-5-amino-4-imidazolecarboxamide. 1-(5'-Phosphoribosyl)-5-amino-4-(N-succinocarboxamide)-imidazole <=> Fumarate + 1-(5'-Phosphoribosyl)-5-amino-4-imidazolecarboxamide (R04559, EC 4.3.2.2). Catalysed by adenylosuccinate lyase: purB (CFOUR_09370).
(10) 1-(5'-Phosphoribosyl)-5-amino-4-imidazolecarboxamide => 1-(5'-Phosphoribosyl)-5-formamido-4-imidazolecarboxamide. 10-Formyltetrahydrofolate + 1-(5'-Phosphoribosyl)-5-amino-4-imidazolecarboxamide <=> Tetrahydrofolate + 1-(5'-Phosphoribosyl)-5-formamido-4-imidazolecarboxamide (R04560, EC 2.1.2.3). Catalysed by phosphoribosylaminoimidazolecarboxamide formyltransferase / IMP cyclohydrolase: purH (CFOUR_03285).
(11) 1-(5'-Phosphoribosyl)-5-formamido-4-imidazolecarboxamide <=> IMP. IMP + H2O <=> 1-(5'-Phosphoribosyl)-5-formamido-4-imidazolecarboxamide (R01127, EC 3.5.4.10). Catalysed by phosphoribosylaminoimidazolecarboxamide formyltransferase / IMP cyclohydrolase: purH.

Guanine ribonucleotide biosynthesis, IMP => GDP,GTP (module M00050, complete in this genome):
(1) IMP => Xanthosine 5'-phosphate. IMP + NAD+ + H2O <=> Xanthosine 5'-phosphate + NADH + H+ (R01130, EC 1.1.1.205). Catalysed by IMP dehydrogenase: guaB (CFOUR_02055), CFOUR_02060.
(2) Xanthosine 5'-phosphate => GMP. ATP + Xanthosine 5'-phosphate + Ammonia <=> AMP + Diphosphate + GMP (R01230, EC 6.3.5.2). Catalysed by GMP synthase (glutamine-hydrolysing): guaA1 (CFOUR_02070), guaA2 (CFOUR_05945). Alternatively: ATP + Xanthosine 5'-phosphate + L-Glutamine + H2O <=> AMP + Diphosphate + GMP + L-Glutamate (R01231, EC 6.3.5.2). Catalysed by GMP synthase (glutamine-hydrolysing): guaA1, guaA2.
(3) GMP <=> GDP. ATP + GMP <=> ADP + GDP (R00332, EC 2.7.4.8). Catalysed by guanylate kinase: gmk (CFOUR_06205).
(4) GDP <=> GTP. ATP + GDP <=> ADP + GTP (R00330, EC 2.7.4.6). Catalysed by nucleoside-diphosphate kinase: ndk (CFOUR_08640).

Adenine ribonucleotide biosynthesis, IMP => ADP,ATP (module M00049, complete in this genome):
(1) IMP => N6-(1,2-Dicarboxyethyl)-AMP. GTP + IMP + L-Aspartate <=> GDP + Orthophosphate + N6-(1,2-Dicarboxyethyl)-AMP (R01135, EC 6.3.4.4). Catalysed by adenylosuccinate synthase: purA (CFOUR_09845).
(2) N6-(1,2-Dicarboxyethyl)-AMP => AMP. N6-(1,2-Dicarboxyethyl)-AMP <=> Fumarate + AMP (R01083, EC 4.3.2.2). Catalysed by adenylosuccinate lyase: purB.
(3) AMP <=> ADP. ATP + AMP <=> 2 ADP (R00127, EC 2.7.4.3). Catalysed by adenylate kinase: adk (CFOUR_01855).
(4) ADP <=> ATP. ATP + NDP <=> ADP + Nucleoside triphosphate (R00331, EC 2.7.4.6). Catalysed by nucleoside-diphosphate kinase: ndk.

Deoxyribonucleotide biosynthesis, ADP/GDP/CDP/UDP => dATP/dGTP/dCTP/dUTP (module M00053, complete in this genome):
(1) ADP => dADP. dADP + Thioredoxin disulfide + H2O <=> Thioredoxin + ADP (R02017, EC 1.17.4.1). Catalysed by ribonucleoside-diphosphate reductase alpha chain: nrdE2 (CFOUR_09015); ribonucleoside-diphosphate reductase beta chain: nrdF2 (CFOUR_09005).
(2) dADP <=> dATP. ATP + dADP <=> ADP + dATP (R01137, EC 2.7.4.6). Catalysed by nucleoside-diphosphate kinase: ndk.
(3) New starting compound: GDP => dGDP. dGDP + Thioredoxin disulfide + H2O <=> GDP + Thioredoxin (R02019, EC 1.17.4.1). Catalysed by ribonucleoside-diphosphate reductase alpha chain: nrdE2; ribonucleoside-diphosphate reductase beta chain: nrdF2.
(4) dGDP <=> dGTP. ATP + dGDP <=> ADP + dGTP (R01857, EC 2.7.4.6). Catalysed by nucleoside-diphosphate kinase: ndk.
(5) New starting compound: CDP => dCDP. dCDP + Thioredoxin disulfide + H2O <=> Thioredoxin + CDP (R02024, EC 1.17.4.1). Catalysed by ribonucleoside-diphosphate reductase alpha chain: nrdE2; ribonucleoside-diphosphate reductase beta chain: nrdF2.
(6) dCDP => dCTP. ATP + dCDP <=> ADP + dCTP (R02326, EC 2.7.4.6). Catalysed by nucleoside-diphosphate kinase: ndk.
(7) New starting compound: UDP => dUDP. dUDP + Thioredoxin disulfide + H2O <=> Thioredoxin + UDP (R02018, EC 1.17.4.1). Catalysed by ribonucleoside-diphosphate reductase alpha chain: nrdE2; ribonucleoside-diphosphate reductase beta chain: nrdF2.
(8) dUDP => dUTP. ATP + dUDP <=> ADP + dUTP (R02331, EC 2.7.4.6). Catalysed by nucleoside-diphosphate kinase: ndk.

Adenine ribonucleotide degradation, AMP => Urate (module M00958, partly present):
(1) AMP => IMP. Reaction R00181. No gene is listed for this step.
(2) IMP => Inosine. IMP + H2O <=> Inosine + Orthophosphate (R01126, EC 3.1.3.5). Catalysed by 5'-nucleotidase: yhcR1 (CFOUR_04115), yhcR2 (CFOUR_06370); 5'-nucleotidase: nagD (CFOUR_07965).
(3) From the substrate of step 1: AMP => Adenosine. AMP + H2O <=> Adenosine + Orthophosphate (R00183, EC 3.1.3.5). Catalysed by 5'-nucleotidase: yhcR1, yhcR2; 5'-nucleotidase: nagD.
(4) Adenosine => Inosine. Adenosine + H2O <=> Inosine + Ammonia (R01560, EC 3.5.4.4). Catalysed by purine-nucleoside/S-methyl-5'-thioadenosine phosphorylase / adenosine deaminase: yfiH (CFOUR_07540).
(5) Inosine <=> Hypoxanthine. Inosine + Orthophosphate <=> Hypoxanthine + alpha-D-Ribose 1-phosphate (R01863, EC 2.4.2.1). Catalysed by purine-nucleoside/S-methyl-5'-thioadenosine phosphorylase / adenosine deaminase: yfiH.
(6) Hypoxanthine => Xanthine. Reaction R01768 or R01769. No gene is listed for this step.
(7) Xanthine => Urate. Reaction R02103 or R02107. No gene is listed for this step.

Guanine ribonucleotide degradation, GMP => Urate (module M00959, partly present):
(1) GMP => Guanosine. GMP + H2O <=> Guanosine + Orthophosphate (R01227, EC 3.1.3.5). Catalysed by 5'-nucleotidase: yhcR1, yhcR2; 5'-nucleotidase: nagD.
(2) Guanosine <=> Guanine. Guanosine + Orthophosphate <=> Guanine + alpha-D-Ribose 1-phosphate (R02147, EC 2.4.2.1). Catalysed by purine-nucleoside/S-methyl-5'-thioadenosine phosphorylase / adenosine deaminase: yfiH.
(3) Guanine => Xanthine. Reaction R01676. No gene is listed for this step.
(4) Xanthine => Urate. Reaction R02103 or R02107. No gene is listed for this step.

Further reactions:
D-Ribose 5-phosphate => 5-Phospho-alpha-D-ribose 1-diphosphate. ATP + D-Ribose 5-phosphate <=> AMP + 5-Phospho-alpha-D-ribose 1-diphosphate (R01049, EC 2.7.6.1). Catalysed by ribose-phosphate pyrophosphokinase: prs (CFOUR_03730).
1-(5'-Phosphoribosyl)-5-amino-4-imidazolecarboxamide <=> 5-Amino-4-imidazolecarboxyamide. 1-(5'-Phosphoribosyl)-5-amino-4-imidazolecarboxamide + Diphosphate <=> 5-Amino-4-imidazolecarboxyamide + 5-Phospho-alpha-D-ribose 1-diphosphate (R04378, EC 2.4.2.7). Catalysed by adenine phosphoribosyltransferase: apt (CFOUR_06380).
AMP => Adenine. AMP + H2O <=> Adenine + D-Ribose 5-phosphate (R00182, EC 3.2.2.4). Catalysed by AMP nucleosidase: amn (CFOUR_00280).
Hypoxanthine => IMP. IMP + Diphosphate <=> Hypoxanthine + 5-Phospho-alpha-D-ribose 1-diphosphate (R01132, EC 2.4.2.8). Catalysed by hypoxanthine phosphoribosyltransferase: hpt (CFOUR_09580).
dAMP <=> dADP. ATP + dAMP <=> ADP + dADP (R01547, EC 2.7.4.3). Catalysed by adenylate kinase: adk.
dAMP <=> Deoxyadenosine. dAMP + H2O <=> Deoxyadenosine + Orthophosphate (R02088, EC 3.1.3.5). Catalysed by 5'-nucleotidase: yhcR1, yhcR2; 5'-nucleotidase: nagD.
AMP <=> Adenine. AMP + Diphosphate <=> Adenine + 5-Phospho-alpha-D-ribose 1-diphosphate (R00190, EC 2.4.2.7). Catalysed by adenine phosphoribosyltransferase: apt.
Inosine => Hypoxanthine. Inosine + H2O <=> Hypoxanthine + D-Ribose (R01770, EC 3.2.2.1, 3.2.2.2). Catalysed by purine nucleosidase: rihA1 (CFOUR_04440); inosine/uridine nucleosidase: rihB (CFOUR_07995).
Adenosine => Adenine. Adenosine + H2O <=> Adenine + D-Ribose (R01245, EC 3.2.2.1). Catalysed by purine nucleosidase: rihA1.
Adenosine <=> Adenine. Adenosine + Orthophosphate <=> Adenine + alpha-D-Ribose 1-phosphate (R01561, EC 2.4.2.1). Catalysed by purine-nucleoside/S-methyl-5'-thioadenosine phosphorylase / adenosine deaminase: yfiH.
Xanthine => Xanthosine 5'-phosphate. Xanthosine 5'-phosphate + Diphosphate <=> Xanthine + 5-Phospho-alpha-D-ribose 1-diphosphate (R02142, EC 2.4.2.8). Catalysed by hypoxanthine phosphoribosyltransferase: hpt.
Xanthosine 5'-phosphate => Xanthosine. Xanthosine 5'-phosphate + H2O <=> Xanthosine + Orthophosphate (R02719, EC 3.1.3.5). Catalysed by 5'-nucleotidase: yhcR1, yhcR2; 5'-nucleotidase: nagD.
Xanthosine => Xanthine. Xanthosine + H2O <=> Xanthine + D-Ribose (R02143, EC 3.2.2.1). Catalysed by purine nucleosidase: rihA1.
ADP => P1,P4-Bis(5'-adenosyl)tetraphosphate. ADP + ATP <=> Orthophosphate + P1,P4-Bis(5'-adenosyl)tetraphosphate (R00126, EC 2.7.7.53). Catalysed by ATP adenylyltransferase: CFOUR_06440.
ATP => 3',5'-Cyclic AMP. ATP <=> 3',5'-Cyclic AMP + Diphosphate (R00089, EC 4.6.1.1). Catalysed by adenylate cyclase: cyaB (CFOUR_00880).
Guanosine => Guanine. Guanosine + H2O <=> Guanine + D-Ribose (R01677, EC 3.2.2.1). Catalysed by purine nucleosidase: rihA1.
Guanine => GMP. GMP + Diphosphate <=> Guanine + 5-Phospho-alpha-D-ribose 1-diphosphate (R01229, EC 2.4.2.8). Catalysed by hypoxanthine phosphoribosyltransferase: hpt.
dGTP => dGMP. dGTP + H2O <=> dGMP + Diphosphate (R01855, EC 3.6.1.-). Catalysed by XTP/dITP diphosphohydrolase: CFOUR_08950.
dGMP <=> Deoxyguanosine. dGMP + H2O <=> Deoxyguanosine + Orthophosphate (R01968, EC 3.1.3.5). Catalysed by 5'-nucleotidase: yhcR1, yhcR2; 5'-nucleotidase: nagD.
dGMP <=> dGDP. ATP + dGMP <=> ADP + dGDP (R02090, EC 2.7.4.8). Catalysed by guanylate kinase: gmk.
N6-Succino-2-amino-2'-deoxyadenylate => dZMP. N6-Succino-2-amino-2'-deoxyadenylate <=> dZMP + Fumarate (R12851, EC 4.3.2.2). Catalysed by adenylosuccinate lyase: purB.
dZMP => dZDP. dZMP + ATP <=> dZDP + ADP (R12852, EC 2.7.4.8). Catalysed by guanylate kinase: gmk.
dZDP => dZTP. dZDP + ATP <=> dZTP + ADP (R12853, EC 2.7.4.6). Catalysed by nucleoside-diphosphate kinase: ndk.
dGTP => Deoxyguanosine. dGTP + H2O <=> Deoxyguanosine + Triphosphate (R01856, EC 3.1.5.1). Catalysed by dGTPase: dgt (CFOUR_08290).
GTP => Guanosine 3'-diphosphate 5'-triphosphate. ATP + GTP <=> AMP + Guanosine 3'-diphosphate 5'-triphosphate (R00429, EC 2.7.6.5). Catalysed by GTP diphosphokinase / guanosine-3',5'-bis(diphosphate) 3'-diphosphatase: relA (CFOUR_06375).
Guanosine 3'-diphosphate 5'-triphosphate <=> Guanosine 3',5'-bis(diphosphate). Guanosine 3'-diphosphate 5'-triphosphate + H2O <=> Guanosine 3',5'-bis(diphosphate) + Orthophosphate (R03409, EC 3.6.1.11, 3.6.1.40). Catalysed by exopolyphosphatase / guanosine-5'-triphosphate,3'-diphosphate pyrophosphatase: ppx (CFOUR_01085), gppA (CFOUR_08195).
Guanosine 3',5'-bis(diphosphate) <=> GDP. Guanosine 3',5'-bis(diphosphate) + H2O <=> GDP + Diphosphate (R00336, EC 3.1.7.2). Catalysed by GTP diphosphokinase / guanosine-3',5'-bis(diphosphate) 3'-diphosphatase: relA.
GTP => 3',5'-Cyclic GMP. GTP <=> 3',5'-Cyclic GMP + Diphosphate (R00434, EC 4.6.1.1). Catalysed by adenylate cyclase: cyaB.
IDP <=> ITP. ATP + IDP <=> ADP + ITP (R00722, EC 2.7.4.6). Catalysed by nucleoside-diphosphate kinase: ndk.
ITP => IMP. ITP + H2O <=> IMP + Diphosphate (R00720, EC 3.6.1.66). Catalysed by XTP/dITP diphosphohydrolase: CFOUR_08950.
alpha-D-Ribose 1-phosphate <=> D-Ribose 5-phosphate (R01057, EC 5.4.2.2). Catalysed by phosphoglucomutase: pgm (CFOUR_09090).
XTP => Xanthosine 5'-phosphate. XTP + H2O <=> Xanthosine 5'-phosphate + Diphosphate (R02720, EC 3.6.1.66). Catalysed by XTP/dITP diphosphohydrolase: CFOUR_08950.
dIDP <=> dITP. ATP + dIDP <=> ADP + dITP (R03530, EC 2.7.4.6). Catalysed by nucleoside-diphosphate kinase: ndk.
dITP => 2'-Deoxyinosine 5'-phosphate. dITP + H2O <=> 2'-Deoxyinosine 5'-phosphate + Diphosphate (R03531, EC 3.6.1.66). Catalysed by XTP/dITP diphosphohydrolase: CFOUR_08950.
Sulfate => Adenylyl sulfate. ATP + Sulfate <=> Diphosphate + Adenylyl sulfate (R00529, EC 2.7.7.4). Catalysed by sulfate adenylyltransferase subunit 1: cysNC (CFOUR_10010); sulfate adenylyltransferase subunit 2: cysD (CFOUR_10015).
Adenylyl sulfate => P1,P4-Bis(5'-adenosyl)tetraphosphate. Adenylyl sulfate + ATP <=> Sulfate + P1,P4-Bis(5'-adenosyl)tetraphosphate (R01618, EC 2.7.7.53). Catalysed by ATP adenylyltransferase: CFOUR_06440.

Modules complete in this genome:
De novo purine biosynthesis, PRPP + glutamine => IMP (M00048)
Adenine ribonucleotide biosynthesis, IMP => ADP,ATP (M00049)
Guanine ribonucleotide biosynthesis, IMP => GDP,GTP (M00050)
Deoxyribonucleotide biosynthesis, ADP/GDP/CDP/UDP => dATP/dGTP/dCTP/dUTP (M00053)
PRPP biosynthesis, ribose-5P => PRPP (M00005)
